Pathway: Flagellar assembly - Vibrio lentus
KEGG pathway vle02040
Organism: Vibrio lentus (Prokaryotes > Bacteria > other Gammaproteobacteria > Vibrio)
Derived from the reference map by orthology, which does not show that the pathway is active here.
Class: Cellular Processes > Cell motility

Genes:
fliE (ISX51_11165): flagellar hook-basal body complex protein FliE [K02408]
ISX51_23830: flagellar hook-basal body complex protein FliE [K02408]
fliF (ISX51_11170): flagellar M-ring protein FliF [K02409]
ISX51_23835: hypothetical protein [K02409]
fliG (ISX51_11175): flagellar motor switch protein FliG [K02410]
fliH (ISX51_11180): flagellar assembly protein FliH [K02411]
fliI (ISX51_11185): flagellar protein export ATPase FliI [K02412; EC 7.4.2.8]
ISX51_23850: FliI/YscN family ATPase [K02412; EC 7.4.2.8]
fliJ (ISX51_11190): flagella biosynthesis chaperone FliJ [K02413]
ISX51_11195: flagellar hook-length control protein FliK [K02414]
fliL (ISX51_03330): flagellar basal body-associated protein FliL [K02415]
fliL (ISX51_11200): flagellar basal body-associated protein FliL [K02415]
fliM (ISX51_11205): flagellar motor switch protein FliM [K02416]
fliN (ISX51_11210): flagellar motor switch protein FliN [K02417]
fliO (ISX51_11215): flagellar biosynthetic protein FliO [K02418]
fliP (ISX51_11220): flagellar type III secretion system pore protein FliP [K02419]
ISX51_23885: flagellar type III secretion system pore protein FliP [K02419]
fliQ (ISX51_11225): flagellar biosynthesis protein FliQ [K02420]
ISX51_23775: flagellar biosynthetic protein FliQ [K02420]
fliR (ISX51_11230): flagellar type III secretion system protein FliR [K02421]
ISX51_23780: flagellar biosynthetic protein FliR [K02421]
flhA (ISX51_11240): flagellar biosynthesis protein FlhA [K02400]
ISX51_23790: flagellar biosynthesis protein FlhA [K02400]
flhB (ISX51_11235): flagellar biosynthesis protein FlhB [K02401]
ISX51_23785: EscU/YscU/HrcU family type III secretion system export apparatus switch protein [K02401]
flgA (ISX51_11045): flagellar basal body P-ring formation protein FlgA [K02386]
flgB (ISX51_11060): flagellar basal body rod protein FlgB [K02387]
flgC (ISX51_11065): flagellar basal body rod protein FlgC [K02388]
ISX51_23825: hypothetical protein [K02388]
flgD (ISX51_11070): flagellar hook assembly protein FlgD [K02389]
ISX51_23865: hypothetical protein [K02389]
flgE (ISX51_11075): flagellar hook protein FlgE [K02390]
ISX51_23870: flagellar hook-basal body complex protein [K02390]
ISX51_11080: flagellar basal body rod protein FlgF [K02391]
ISX51_23795: hypothetical protein [K02391]
flgG (ISX51_11085): flagellar basal-body rod protein FlgG [K02392]
ISX51_23800: flagellar hook-basal body protein [K02392]
flgH (ISX51_11090): flagellar basal body L-ring protein FlgH [K02393]
ISX51_23810: flagellar basal body L-ring protein FlgH [K02393]
ISX51_11095: flagellar basal body P-ring protein FlgI [K02394]
ISX51_23815: flagellar basal body P-ring protein FlgI [K02394]
flgJ (ISX51_11100): flagellar assembly peptidoglycan hydrolase FlgJ [K02395]
flgK (ISX51_11105): flagellar hook-associated protein FlgK [K02396]
flgL (ISX51_11110): flagellar hook-associated protein FlgL [K02397]
ISX51_11025: FlgO family outer membrane protein [K24344]
flgP (ISX51_11030): flagellar assembly lipoprotein FlgP [K09860]
ISX51_11020: flagellar assembly protein FlgT [K24343]
ISX51_00115: sel1 repeat family protein [K21217]
ISX51_06180: OmpA family protein [K21218]
ISX51_05425: flagellin [K02406]
ISX51_05430: flagellin [K02406]
ISX51_11115: flagellin [K02406]
ISX51_11120: flagellin [K02406]
ISX51_11125: flagellin [K02406]
fliD (ISX51_11135): flagellar filament capping protein FliD [K02407]
fliS (ISX51_11145): flagellar export chaperone FliS [K02422]
pomA (ISX51_04910): flagellar motor protein PomA [K02556]
ISX51_04915: flagellar motor protein MotB [K02557]
flgM (ISX51_11040): flagellar biosynthesis anti-sigma factor FlgM [K02398]
flgN (ISX51_11035): flagellar export chaperone FlgN [K02399]
rpoD (ISX51_09040): RNA polymerase sigma factor RpoD [K03086]
ISX51_11150: sigma-54 dependent transcriptional regulator [K10941]
ISX51_02060: RNA polymerase factor sigma-54 [K03092]
ISX51_11160: sigma-54 dependent transcriptional regulator [K10943]
ISX51_11255: RNA polymerase sigma factor FliA [K02405]
